Osmoregulated periplasmic glucan (OPG) biosynthesis in Marinobacter guineae

Class: Glycan metabolism. Proteins placed by automatic annotation (unreviewed entries).

Other members. Genes: CLH62_01950 (A0A2G1VI46)
